RNA degradation - Myotis yumanensis (Yuma myotis)
KEGG pathway myum03018
Organism: Myotis yumanensis (Yuma myotis) (Eukaryotes > Animals > Mammals > Chiroptera)
The steps and any description are KEGG's general ones. This genome's genes are matched to them by orthology.
Class: Genetic Information Processing > Folding, sorting and degradation

Interactions and regulation (reference wiring, genes placed by orthology):
  PAN2 binds PAN3.
  PABPC1 group (PABPC1, PABPC4, PABPC4L, PABPC1L) binds TOB1 group (TOB1, BTG2, BTG3, BTG1, TOB2, BTG4).
  PABPC1 group activates PAN3 by binding.
  PABPC1 group activates CNOT7/CNOT8.

Genes:
  PFKP (138992409): 6-phosphofructokinase 1 [K00850; EC 2.7.1.11]
  PFKL (139004233): 6-phosphofructokinase 1 [K00850; EC 2.7.1.11]
  PFKM (139007186): 6-phosphofructokinase 1 [K00850; EC 2.7.1.11]
  PNPT1 (139019910): polyribonucleotide nucleotidyltransferase [K00962; EC 2.7.7.8]
  PARN (139009039): poly(A)-specific ribonuclease [K01148; EC 3.1.13.4]
  PNLDC1 (139012049): poly(A)-specific ribonuclease [K01148; EC 3.1.13.4]
  ENO3 (138994041): enolase 1/2/3 [K01689; EC 4.2.1.11]
  139001254: enolase 1/2/3 [K01689; EC 4.2.1.11]
  ENO1 (139002838): enolase 1/2/3 [K01689; EC 4.2.1.11]
  ENO2 (139007383): enolase 1/2/3 [K01689; EC 4.2.1.11]
  TENT4B (138996675): non-canonical poly(A) RNA polymerase PAPD5/7 [K03514; EC 2.7.7.19]
  TENT4A (139008575): non-canonical poly(A) RNA polymerase PAPD5/7 [K03514; EC 2.7.7.19]
  EXOSC9 (139011329): exosome complex component RRP45 [K03678]
  EXOSC2 (139020684): exosome complex component RRP4 [K03679]
  HSPA9 (139010443): molecular chaperone DnaK [K04043]
  138998353: chaperonin GroEL [K04077; EC 5.6.1.7]
  HSPD1 (139014887): chaperonin GroEL [K04077; EC 5.6.1.7]
  EXOSC1 (139021852): exosome complex component CSL4 [K07573]
  CNOT4 (139016221): CCR4-NOT transcription complex subunit 4 [K10643; EC 2.3.2.27]
  EXOSC4 (138993049): exosome complex component RRP41 [K11600]
  PAN2 (139007025): PAB-dependent poly(A)-specific ribonuclease subunit 2 [K12571; EC 3.1.13.4]
  PAN3 (139006770): PAB-dependent poly(A)-specific ribonuclease subunit 3 [K12572]
  CNOT3 (139000062): CCR4-NOT transcription complex subunit 3 [K12580]
  CNOT7 (139005942): CCR4-NOT transcription complex subunit 7/8 [K12581]
  CNOT8 (139010288): CCR4-NOT transcription complex subunit 7/8 [K12581]
  DCPS (138997533): m7GpppX diphosphatase [K12584; EC 3.6.1.59]
  DIS3 (139006581): exosome complex exonuclease DIS3/RRP44 [K12585; EC 3.1.13.-]
  EXOSC8 (139006695): exosome complex component RRP43 [K12586]
  EXOSC6 (138996771): exosome complex component MTR3 [K12587]
  EXOSC7 (138992740): exosome complex component RRP42 [K12589]
  EXOSC5 (138996678): exosome complex component RRP46 [K12590]
  EXOSC10 (139002865): exosome complex exonuclease RRP6 [K12591; EC 3.1.13.-]
  C1D (139019958): exosome complex protein LRP1 [K12592]
  MPHOSPH6 (138996811): M-phase phosphoprotein 6, animal type [K12593]
  ZCCHC7 (139021033): protein AIR1/2 [K12597]
  MTREX (139008470): ATP-dependent RNA helicase DOB1 [K12598; EC 5.6.2.6]
  SKIC2 (139012676): antiviral helicase SKI2 [K12599; EC 5.6.2.6]
  SKIC3 (139008760): superkiller protein 3 [K12600]
  SKIC8 (138998532): WD repeat-containing protein 61 [K12602]
  CNOT6L (138994423): CCR4-NOT transcription complex subunit 6 [K12603; EC 3.1.13.4]
  CNOT6 (139011299): CCR4-NOT transcription complex subunit 6 [K12603; EC 3.1.13.4]
  CNOT1 (138997176): CCR4-NOT transcription complex subunit 1 [K12604]
  CNOT2 (139006910): CCR4-NOT transcription complex subunit 2 [K12605]
  CNOT9 (139015013): CCR4-NOT transcription complex subunit 9 [K12606]
  CNOT10 (138992790): CCR4-NOT transcription complex subunit 10 [K12607]
  DCP1B (139006799): mRNA-decapping enzyme 1B [K12611; EC 3.-.-.-]
  DCP2 (139008813): mRNA-decapping enzyme subunit 2 [K12613; EC 3.6.1.62]
  DDX6 (139017572): ATP-dependent RNA helicase DDX6/DHH1 [K12614; EC 5.6.2.7]
  EDC3 (139020634): enhancer of mRNA-decapping protein 3 [K12615]
  EDC4 (138996864): enhancer of mRNA-decapping protein 4 [K12616]
  PATL1 (139018974): DNA topoisomerase 2-associated protein PAT1 [K12617]
  XRN1 (139003711): 5'-3' exoribonuclease 1 [K12618; EC 3.1.13.-]
  XRN2 (139013656): 5'-3' exoribonuclease 2 [K12619; EC 3.1.13.-]
  LSM1 (139005999): U6 snRNA-associated Sm-like protein LSm1 [K12620]
  LSM2 (139012693): U6 snRNA-associated Sm-like protein LSm2 [K12621]
  LSM3 (138992529): U6 snRNA-associated Sm-like protein LSm3 [K12622]
  LSM4 (139009939): U6 snRNA-associated Sm-like protein LSm4 [K12623]
  LSM5 (139017001): U6 snRNA-associated Sm-like protein LSm5 [K12624]
  LSM6 (139010605): U6 snRNA-associated Sm-like protein LSm6 [K12625]
  LSM7 (139010804): U6 snRNA-associated Sm-like protein LSm7 [K12626]
  LSM8 (139016153): U6 snRNA-associated Sm-like protein LSm8 [K12627]
  PABPC1 (138993523): polyadenylate-binding protein [K13126]
  PABPC4 (139003213): polyadenylate-binding protein [K13126]
  PABPC4L (139010570): polyadenylate-binding protein [K13126]
  PABPC1L (139014121): polyadenylate-binding protein [K13126]
  DHX36 (139004166): ATP-dependent RNA helicase DHX36 [K14442; EC 5.6.2.6]
  TOB1 (138994206): protein Tob/BTG [K14443]
  BTG2 (138995766): protein Tob/BTG [K14443]
  BTG3 (139004179): protein Tob/BTG [K14443]
  BTG1 (139006851): protein Tob/BTG [K14443]
  TOB2 (139007604): protein Tob/BTG [K14443]
  BTG4 (139018281): protein Tob/BTG [K14443]
  NUDT16 (138992394): U8 snoRNA-decapping enzyme [K16855; EC 3.6.1.62, 3.6.1.64]
  DIS3L (139013940): DIS3-like exonuclease 1 [K18681; EC 3.1.13.-]
